A KEGG organism pathway
Organism: Fusarium poae (Eukaryotes > Fungi > Ascomycetes > Sordariomycetes)
Genes are placed on KEGG's reference pathway by orthology. The organism may not use every step.

## Reactions
* Cephalosporin C => (7R)-7-(5-Carboxy-5-oxopentanoyl)aminocephalosporinate. Cephalosporin C + H2O + Oxygen <=> (7R)-7-(5-Carboxy-5-oxopentanoyl)aminocephalosporinate + Ammonia + Hydrogen peroxide (R07400, EC 1.4.3.3). Catalysed by D-amino-acid oxidase: FPOAC1_001844, FPOAC1_004218, FPOAC1_011995.

## Other genes on the map
* FPOAC1_002566: hypothetical protein [K19200]

The pathway described above: Penicillin and cephalosporin biosynthesis - Fusarium poae
KEGG pathway fpoa00311
Class: Metabolism > Biosynthesis of other secondary metabolites

Penicillins (Penams) and cephalosporins (cephems) are beta-lactam antibiotics containing 6-aminopenicillanate (6-APA) and 7-aminocephalosporanate (7-ACA) nuclei, respectively. 6-APA and 7-ACA are key intermediates for a variety of semisynthetic penicillin and cephalosporin derivatives. Penicillins are produced only by fungi, while cephalosporins (including cephamycins) are produced by fungi and bacteria. Both antibiotics are synthesized from L-2-aminoadipate, L-cysteine and L-valine through a common pathway. It starts with the condensation of these three amino acids by the non-ribosomal peptide synthetase to form the tripeptide delta-(L-2-aminoadipyl)-L-cysteinyl-D-valine (ACV). The linear ACV tripeptide is then converted to bicyclic isopenicillin N by isopenicillin N synthase, in which the beta-lactam ring is formed. Isopenicillin N is the branch point of penicillin and cephalosporin pathways.
